UDP-L-arabinose biosynthesis in Setaria italica

Organism: Setaria italica. PlantSEED functional roles with their genes and reactions; genes were assigned by protein similarity to curated Arabidopsis enzymes.

UDP-arabinose 4-epimerase (EC 5.1.3.5)
  genes: Si035930m, Si029946m, Si010226m
  UDP-L-arabinose <=> UDP-xylose
UDP-sugar pyrophosphorylase (EC 2.7.7.64)
  genes: Si012193m, Si005943m, Si010650m
  UTP + H+ + beta-L-Arabinose 1-phosphate <=> PPi + UDP-L-ARABINOSE
  PPi + UDPgalacturonate <=> UTP + H+ + D-Galacturonate 1-phosphate
  UTP + H+ + 1-Phospho-alpha-D-glucuronate <=> PPi + UDPglucuronate
L-arabinokinase (EC 2.7.1.46)
  genes: Si005780m, Si016213m
  ATP + alpha-L-Arabinose <=> ADP + H+ + beta-L-Arabinose 1-phosphate

Class: Carbohydrates

MetaCyc pathways covered: UDP-β-L-arabinose biosynthesis I (from UDP-α-D-xylose); UDP-β-L-arabinose biosynthesis II (from β-L-arabinose)